Sulfur relay system - Marilutibacter alkalisoli
KEGG pathway lyj04122
Organism: Marilutibacter alkalisoli (Prokaryotes > Bacteria > other Gammaproteobacteria > Marilutibacter)
Projected from a reference pathway through KEGG orthologs, so not all of it need apply to this organism.
Class: Genetic Information Processing > Folding, sorting and degradation

Ubiquitin and ubiquitin-like proteins (Ubls) are signalling messengers that control many cellular functions, such as cell proliferation, apoptosis, and DNA repair. It is suggested that Ub-protein modification evolved from prokaryotic sulfurtransfer systems. Molybdenum cofactor (Moco) and thiamin are sulfur-containing cofactors whose biosynthesis includes a key sulfur transfer step that uses unique sulfur carrier proteins, MoaD and ThiS. Ubiquitin, MoaD, and ThiS are all structurally related proteins whose C-termini are activated through adenylation by homologous E1-like enzymes. s2T biosynthesis may share similar chemistry with Moco and thiamin synthesis. In Saccharomyces cerevisiae, Urm1 and Uba4 function as part of a ubl protein conjugation system, though they have sequence homology to bacterial sulfur-transfer enzymes and the ability to function in sulfur transfer.

## Interactions and regulation (reference wiring, genes placed by orthology)
Key: -> activation, -| inhibition, => induced expression, =| repressed expression, --- binding, -+- dissociation, ..> indirect effect, -/- lost interaction, ... state change.
FKV23_05260 [moaD]/FKV23_10910 [moaD] --- moeB
FKV23_05260 [moaD]/FKV23_10910 [moaD] -> FKV23_10905 [MOCS2B]

## Genes
FKV23_11275: sulfurtransferase [K01011; EC 2.8.1.1, 2.8.1.2]
mnmA (FKV23_07855): tRNA 2-thiouridine(34) synthase MnmA [K00566; EC 2.8.1.13]
FKV23_10905: molybdenum cofactor biosynthesis protein MoaE [K03635; EC 2.8.1.12]
moaA (FKV23_10920): GTP 3',8-cyclase MoaA [K03639; EC 4.1.99.22]
FKV23_05260: MoaD/ThiS family protein [K03636]
FKV23_10910: MoaD/ThiS family protein [K03636]
moeB (FKV23_08185): molybdopterin-synthase adenylyltransferase MoeB [K21147; EC 2.7.7.80, 2.7.7.-, 2.8.1.11, 2.8.1.-]
moaC (FKV23_10915): cyclic pyranopterin monophosphate synthase MoaC [K03637; EC 4.6.1.17]
moaB (FKV23_11995): molybdenum cofactor biosynthesis protein [K03638; EC 2.7.7.75]
thiS (FKV23_03350): sulfur carrier protein ThiS [K03154]
